Target: Tgm1
Organism: Mus musculus (translated from human by orthology)
Identifier: A0A0R4J293

Regulation collected from pathway and interaction resources:
E2f1 (Transcription factor E2F1) represses transcription of Tgm1 [ExTRI, GEREDB, NTNU.Curated; PMID 10871839, 21248772]
Hoxa7 (Homeobox protein Hox-A7) represses transcription of Tgm1 [RegNetwork, SIGNOR, TRED, DoRothEA confidence D; PMID 11435435]
Myc (Myc proto-oncogene protein) regulates transcription of Tgm1 [HTRIdb; PMID 18414489]
Binding partners, no direction known: Mdk [HPRD, SPIKE; PMID 9384573, 16713569]